Wybutosine-tRNA(Phe) biosynthesis in Cytospora leucostoma

Class: tRNA modification. Proteins placed by automatic annotation (unreviewed entries).

Member: tRNA 4-demethylwyosine synthase (AdoMet-dependent) (EC 4.1.3.44). Genes: VPNG_03177 (A0A423XEE5)
  N(1)-methylguanosine(37) in tRNA(Phe) + pyruvate + S-adenosyl-L-methionine = 4-demethylwyosine(37) in tRNA(Phe) + 5'-deoxyadenosine + L-methionine + CO2 + H2O [RHEA:36347]
Member: tRNA(Phe) (4-demethylwyosine(37)-C(7)) aminocarboxypropyltransferase (EC 2.5.1.114). Genes: VPNG_01277 (A0A423XKN2)
  4-demethylwyosine(37) in tRNA(Phe) + S-adenosyl-L-methionine = 4-demethyl-7-[(3S)-3-amino-3-carboxypropyl]wyosine(37) in tRNA(Phe) + S-methyl-5'-thioadenosine + H(+) [RHEA:36355]
Member: tRNA(Phe) {7-[3-amino-3-(methoxycarbonyl)propyl]wyosine(37)-N}-methoxycarbonyltransferase (EC 2.3.1.231); tRNA(Phe) [7-(3-amino-3-carboxypropyl)wyosine(37)-O]-methyltransferase (EC 2.1.1.290). Genes: VPNG_04763 (A0A423XAG3)
  7-[(3S)-(3-amino-3-methoxycarbonyl)propyl]wyosine(37) in tRNA(Phe) + S-adenosyl-L-methionine + CO2 = wybutosine(37) in tRNA(Phe) + S-adenosyl-L-homocysteine + 2 H(+) [RHEA:37119]
  7-[(3S)-3-amino-3-carboxypropyl]wyosine(37) in tRNA(Phe) + S-adenosyl-L-methionine = 7-[(3S)-(3-amino-3-methoxycarbonyl)propyl]wyosine(37) in tRNA(Phe) + S-adenosyl-L-homocysteine [RHEA:36903]
